A KEGG organism pathway
Organism: Pseudoalteromonas shioyasakiensis (Prokaryotes > Bacteria > other Gammaproteobacteria > Pseudoalteromonas)
Derived from the reference map by orthology, which does not show that the pathway is active here.

## Reaction sequence 1 (genes listed for only part of it)
Step 1: D-Glucose 1-phosphate => dTDP-glucose. dTTP + D-Glucose 1-phosphate <=> Diphosphate + dTDP-glucose (R02328, EC 2.7.7.24). Catalysed by glucose-1-phosphate thymidylyltransferase: rfbA (KQ246_12300).
Step 2: dTDP-glucose => dTDP-4-oxo-6-deoxy-D-glucose. dTDP-glucose <=> dTDP-4-oxo-6-deoxy-D-glucose + H2O (R06513, EC 4.2.1.46). Catalysed by dTDP-glucose 4,6-dehydratase: rfbB (KQ246_12305).
Step 3: dTDP-4-oxo-6-deoxy-D-glucose => dTDP-4-dehydro-beta-L-rhamnose. Reaction R06514. No gene is listed for this step.
Step 4: dTDP-4-dehydro-beta-L-rhamnose => dTDP-L-rhamnose. Reaction R02777. No gene is listed for this step.

This pathway is Polyketide sugar unit biosynthesis - Pseudoalteromonas shioyasakiensis.
KEGG pathway psho00523
Class: Metabolism > Metabolism of terpenoids and polyketides
